A KEGG organism pathway
Organism: Anomalospiza imberbis (cuckoo-finch) (Eukaryotes > Animals > Birds > Passeriformes)
Genes are placed on KEGG's reference pathway by orthology. The organism may not use every step.
Only part of this genome's gene assignments is listed here.

Interactions and regulation (reference wiring, genes placed by orthology):
- Key: -> activation, -| inhibition, => induced expression, =| repressed expression, --- binding, -+- dissociation, ..> indirect effect, -/- lost interaction, ... state change.
- L-Leucine -| SESN2
- SESN2 -| MIOS group (MIOS, SEH1L, WDR24, WDR59, SEC13)
- MIOS group -| DEPDC5/NPRL3
- DEPDC5/NPRL3 -| 137482633 [RRAGA_B]
- 137482633 [RRAGA_B] --- RRAGC/RRAGD
- L-Arginine -| CASTOR1
- CASTOR1 -| MIOS group
- CASTOR1 --- CASTOR2
- SLC7A5 --- SLC3A2
- AMP -> PRKAA1/PRKAA2
- PRKAA1/PRKAA2 -> the complex of TSC1/TSC2 + TBC1D7 (phosphorylation)
- PRKAA1/PRKAA2 -| MTOR (phosphorylation)
- the complex of TSC1/TSC2 + TBC1D7 -| RHEB
- RHEB -> MTOR
- MTOR --- MLST8; 137483399 [TELO2]; TTI1
- MTOR -> GRB10; LPIN1/LPIN2/LPIN3; RPS6KB2/RPS6KB1 (phosphorylation)
- MTOR -| ULK1/ULK2; EIF4EBP1 (phosphorylation)
- 137483399 [TELO2] --- TTI1
- RPS6KB2/RPS6KB1 -> EIF4B; RPS6 (phosphorylation)
- the complex of STK11 + STRADA/STRADB + CAB39L/CAB39 -> PRKAA1/PRKAA2 (phosphorylation)
- SLC38A9 -> LAMTOR1 group (LAMTOR1, LAMTOR2, LAMTOR3, 137468523 [LAMTOR1], 137467537 [LAMTOR4])
- LAMTOR1 group -> the complex of 137482633 [RRAGA_B] + RRAGC/RRAGD
- the complex of 137482633 [RRAGA_B] + RRAGC/RRAGD -> MTOR
- ATP6V1B2 group (ATP6V1B2, ATP6V1B1, ATP6V1C2, ATP6V1C1, ATP6V1D, ATP6V1E1, ATP6V1G3, ATP6V1G1, ATP6V1H) -> LAMTOR1 group
- FNIP1/FNIP2 -> the complex of 137482633 [RRAGA_B] + RRAGC/RRAGD
- RNF152 -| 137482633 [RRAGA_B] (ubiquitination)
- WNT1 group (WNT1, WNT2B, WNT2, WNT4, WNT5A, WNT6, WNT9B, WNT10A, WNT11, WNT16, 137486983 [WNT1], 137482365 [WNT11]) -> the complex of FZD7 group (FZD7, FZD1, FZD2, FZD3, FZD4, FZD8, FZD5, FZD6, FZD10, FZD9) + LRP6/LRP5
- the complex of FZD7 group + LRP6/LRP5 -> DVL1/DVL3
- DVL1/DVL3 -| GSK3B
- GSK3B -> the complex of TSC1/TSC2 + TBC1D7 (phosphorylation)
- FZD7 group --- LRP6/LRP5
- TNFRSF1A -> IKBKB
- IKBKB -| the complex of TSC1/TSC2 + TBC1D7 (phosphorylation)
- DDIT4 -> the complex of TSC1/TSC2 + TBC1D7
- DEPTOR/137484217 [DEPTOR] -| MTOR
- AKT3/AKT1 -> CHUK
- AKT3/AKT1 -| the complex of TSC1/TSC2 + TBC1D7 (phosphorylation)
- CHUK -> MTOR (phosphorylation)
- MTOR --- RICTOR
- MTOR -> RHOA; PRKCA/PRKCB; SGK1 (phosphorylation)
- RICTOR --- PRR5/PRR5L
- PTEN -| Phosphatidylinositol-3,4,5-trisphosphate (phosphorylation)
- IGF1/INS -> IGF1R
- IGF1R -> GRB2; IRS1
- GRB2 -> SOS1/SOS2
- SOS1/SOS2 -> KRAS/NRAS
- KRAS/NRAS -> BRAF/RAF1
- BRAF/RAF1 -> MAP2K1/MAP2K2 (phosphorylation)
- MAP2K1/MAP2K2 -> MAPK1 (phosphorylation)
- MAPK1 -> RPS6KA1 group (RPS6KA1, RPS6KA3, RPS6KA2, RPS6KA6) (phosphorylation)
- MAPK1 -| the complex of TSC1/TSC2 + TBC1D7 (phosphorylation)
- RPS6KA1 group -| the complex of TSC1/TSC2 + TBC1D7 (phosphorylation)
- IRS1 -> PIK3CD group (PIK3CD, PIK3CA, PIK3CB, PIK3R2, PIK3R1, PIK3R3) (phosphorylation)
- PIK3CD group -> Phosphatidylinositol-3,4,5-trisphosphate
- PIK3CD group -> MTOR (phosphorylation)
- GRB10 -| IGF1R
- RPS6KB2/RPS6KB1 -| IRS1 (phosphorylation)

Genes:
- WNT2B (137462765): wingless-type MMTV integration site family, member 2 [K00182]
- WNT2 (137473860): wingless-type MMTV integration site family, member 2 [K00182]
- WNT4 (137461972): wingless-type MMTV integration site family, member 4 [K00408]
- WNT5A (137480639): wingless-type MMTV integration site family, member 5 [K00444]
- WNT6 (137477014): wingless-type MMTV integration site family, member 6 [K00445]
- PIK3CD (137461767): phosphatidylinositol-4,5-bisphosphate 3-kinase catalytic subunit alpha/beta/delta [K00922; EC 2.7.1.153]
- PIK3CA (137479776): phosphatidylinositol-4,5-bisphosphate 3-kinase catalytic subunit alpha/beta/delta [K00922; EC 2.7.1.153]
- PIK3CB (137480242): phosphatidylinositol-4,5-bisphosphate 3-kinase catalytic subunit alpha/beta/delta [K00922; EC 2.7.1.153]
- WNT9B (137486768): protein Wnt-9b [K01064]
- PTEN (137477798): phosphatidylinositol-3,4,5-trisphosphate 3-phosphatase and dual-specificity protein phosphatase PTEN [K01110; EC 3.1.3.16, 3.1.3.48, 3.1.3.67]
- WNT10A (137477015): wingless-type MMTV integration site family, member 10 [K01357]
- WNT11 (137468742): wingless-type MMTV integration site family, member 11 [K01384]
- 137482365: wingless-type MMTV integration site family, member 11 [K01384]
- WNT16 (137473846): wingless-type MMTV integration site family, member 16 [K01558]
- ATP6V1H (137473175): V-type H+-transporting ATPase subunit H [K02144]
- ATP6V1B2 (137463392): V-type H+-transporting ATPase subunit B [K02147]
- ATP6V1B1 (137473275): V-type H+-transporting ATPase subunit B [K02147]
- ATP6V1C2 (137470296): V-type H+-transporting ATPase subunit C [K02148]
- ATP6V1C1 (137470305): V-type H+-transporting ATPase subunit C [K02148]
- ATP6V1D (137475643): V-type H+-transporting ATPase subunit D [K02149]
- ATP6V1E1 (137474849): V-type H+-transporting ATPase subunit E [K02150]
- ATP6V1G3 (137479254): V-type H+-transporting ATPase subunit G [K02152]
- ATP6V1G1 (137486305): V-type H+-transporting ATPase subunit G [K02152]
- FZD2 (137486613): frizzled 2 [K02235]
- FZD3 (137470106): frizzled 3 [K02329]
- DVL1 (137461897): segment polarity protein dishevelled [K02353]
- DVL3 (137479845): segment polarity protein dishevelled [K02353]
- FZD4 (137469131): frizzled 4 [K02354]
- FZD8 (137462922): frizzled 5/8 [K02375]
- FZD5 (137477267): frizzled 5/8 [K02375]
- FZD6 (137470276): frizzled 6 [K02376]
- FZD7 (137477283): frizzled 1/7 [K02432]
- FZD1 (137486235): frizzled 1/7 [K02432]
- PIK3R2 (137463108): phosphoinositide-3-kinase regulatory subunit alpha/beta/delta [K02649]
- PIK3R1 (137464681): phosphoinositide-3-kinase regulatory subunit alpha/beta/delta [K02649]
- PIK3R3 (137478635): phosphoinositide-3-kinase regulatory subunit alpha/beta/delta [K02649]
- PRKCA (137485477): classical protein kinase C alpha type [K02677; EC 2.7.11.13]
- FZD10 (137484484): frizzled 9/10 [K02842]
- FZD9 (137485541): frizzled 9/10 [K02842]
- RPS6 (137464792): small subunit ribosomal protein S6e [K02991]
- LRP6 (137474122): low density lipoprotein receptor-related protein 5/6 [K03068]
- LRP5 (137475927): low density lipoprotein receptor-related protein 5/6 [K03068]
- GSK3B (137469328): glycogen synthase kinase 3 beta [K03083; EC 2.7.11.26]
- SOS1 (137471878): son of sevenless [K03099]
- SOS2 (137475085): son of sevenless [K03099]
- TNFRSF1A (137469309): tumor necrosis factor receptor superfamily member 1A [K03158]
- 137486983: wingless-type MMTV integration site family, member 1 [K03209]
- WNT1 (137486984): wingless-type MMTV integration site family, member 1 [K03209]
- EIF4B (137486459): translation initiation factor 4B [K03258]
- GRB2 (137485172): growth factor receptor-bound protein 2 [K04364]
- BRAF (137474343): B-Raf proto-oncogene serine/threonine-protein kinase [K04365; EC 2.7.11.1]
- RAF1 (137480463): RAF proto-oncogene serine/threonine-protein kinase [K04366; EC 2.7.11.1]
- MAP2K1 (137481677): mitogen-activated protein kinase kinase 1 [K04368; EC 2.7.12.2]
- MAP2K2 (137463218): mitogen-activated protein kinase kinase 2 [K04369; EC 2.7.12.2]
- LAMTOR3 (137472438): ragulator complex protein LAMTOR3 [K04370]
- MAPK1 (137484742): mitogen-activated protein kinase 1/3 [K04371; EC 2.7.11.24]
- RPS6KA1 (137462445): ribosomal protein S6 kinase alpha-1/2/3/6 [K04373; EC 2.7.11.1]
- RPS6KA3 (137468318): ribosomal protein S6 kinase alpha-1/2/3/6 [K04373; EC 2.7.11.1]
- RPS6KA2 (137471140): ribosomal protein S6 kinase alpha-1/2/3/6 [K04373; EC 2.7.11.1]
- RPS6KA6 (137482329): ribosomal protein S6 kinase alpha-1/2/3/6 [K04373; EC 2.7.11.1]
- AKT3 (137471252): RAC serine/threonine-protein kinase [K04456; EC 2.7.11.1]
- AKT1 (137475210): RAC serine/threonine-protein kinase [K04456; EC 2.7.11.1]
- CHUK (137477781): inhibitor of nuclear factor kappa-B kinase subunit alpha [K04467; EC 2.7.11.10]
- RHOA (137480620): Ras homolog gene family, member A [K04513]
- INS (137476668): insulin [K04526]
- RPS6KB2 (137476220): ribosomal protein S6 kinase beta [K04688; EC 2.7.11.1]
- RPS6KB1 (137485887): ribosomal protein S6 kinase beta [K04688; EC 2.7.11.1]
- IGF1R (137481748): insulin-like growth factor 1 receptor [K05087; EC 2.7.10.1]
- IGF1 (137474412): insulin-like growth factor 1 [K05459]
- SLC3A2 (137467150): solute carrier family 3, member 2 [K06519]
- PRKAA1 (137465055): 5'-AMP-activated protein kinase, catalytic alpha subunit [K07198; EC 2.7.11.31]
- PRKAA2 (137478794): 5'-AMP-activated protein kinase, catalytic alpha subunit [K07198; EC 2.7.11.31]
- MTOR (137461698): serine/threonine-protein kinase mTOR [K07203; EC 2.7.11.1]
- EIF4EBP1 (137463462): eukaryotic translation initiation factor 4E binding protein 1 [K07205]
- TSC1 (137486147): tuberous sclerosis 1 [K07206]
- TSC2 (137483876): tuberous sclerosis 2 [K07207]
- RHEB (137463757): Ras homolog enriched in brain [K07208]
- IKBKB (137463396): inhibitor of nuclear factor kappa-B kinase subunit beta [K07209; EC 2.7.11.10]
- STK11 (137462881): serine/threonine-protein kinase 11 [K07298; EC 2.7.11.1]
- KRAS (137474296): GTPase KRas [K07827]
- NRAS (137462639): GTPase NRas [K07828]
- MLST8 (137483883): target of rapamycin complex subunit LST8 [K08266]
- RICTOR (137464362): rapamycin-insensitive companion of mTOR [K08267]
- ULK2 (137485852): serine/threonine-protein kinase ULK2 [K08269; EC 2.7.11.1]
- DDIT4 (137477758): DNA-damage-inducible transcript 4 [K08270]
- STRADA (137486529): STE20-related kinase adapter protein alpha [K08271]
- CAB39L (137469433): calcium binding protein 39 [K08272]
- CAB39 (137480246): calcium binding protein 39 [K08272]
- 137483399: telomere length regulation protein [K11137]
- SGK1 (137470814): serum/glucocorticoid-regulated kinase 1 [K13302; EC 2.7.11.1]
- SLC7A5 (137481437): solute carrier family 7 (L-type amino acid transporter), member 5 [K13780]
- SEC13 (137480902): protein transport protein SEC13 [K14004]
- SEH1L (137475539): nucleoporin SEH1 [K14299]
- SLC38A9 (137465170): solute carrier family 38 (sodium-coupled neutral amino acid transporter), member 9 [K14995]
- RNF152 (137478024): E3 ubiquitin-protein ligase RNF152 [K15705; EC 2.3.2.27]
- LPIN1 (137470287): phosphatidate phosphatase LPIN [K15728; EC 3.1.3.4]
- LPIN2 (137474589): phosphatidate phosphatase LPIN [K15728; EC 3.1.3.4]
- LPIN3 (137484017): phosphatidate phosphatase LPIN [K15728; EC 3.1.3.4]
- IRS1 (137480053): insulin receptor substrate 1 [K16172]
- 137482633: Ras-related GTP-binding protein A/B [K16185]
- RRAGC (137462374): Ras-related GTP-binding protein C/D [K16186]
- RRAGD (137470561): Ras-related GTP-binding protein C/D [K16186]
- STRADB (137477297): STE20-related kinase adapter protein beta [K17532]
- PRKCB (137483893): classical protein kinase C beta type [K19662; EC 2.7.11.13]
- GRB10 (137477148): growth factor receptor-bound protein 10 [K20064]
- SESN2 (137462326): sestrin 2 [K20394]
- TBC1D7 (137469073): TBC1 domain family member 7 [K20396]
- 137468523: ragulator complex protein LAMTOR1 [K20397]
- LAMTOR1 (137468774): ragulator complex protein LAMTOR1 [K20397]
- LAMTOR2 (137463731): ragulator complex protein LAMTOR2 [K20398]
- 137467537: ragulator complex protein LAMTOR4 [K20399]
- FNIP1 (137482991): folliculin-interacting protein 1 [K20400]
- FNIP2 (137472252): folliculin-interacting protein 2 [K20401]
- DEPTOR (137469512): DEP domain-containing mTOR-interacting protein [K20402]
- 137484217: DEP domain-containing mTOR-interacting protein [K20402]
- TTI1 (137484103): TELO2-interacting protein 1 [K20403]
- DEPDC5 (137484850): SEA/GATOR complex protein SEA1/DEPDC5 [K20404]
- NPRL3 (137483516): nitrogen permease regulator 3 [K20406]
- MIOS (137485707): SEA/GATOR complex protein SEA4/MIOS [K20407]
- WDR24 (137483444): SEA/GATOR complex protein SEA2/WDR24 [K20408]
- WDR59 (137481255): SEA/GATOR complex protein SEA3/WDR59 [K20409]
- PRR5 (137474193): proline-rich protein 5 [K20411]
- PRR5L (137475902): proline-rich protein 5 [K20411]
- ULK1 (137484683): serine/threonine-protein kinase ULK1 [K21357; EC 2.7.11.1]
- CASTOR1 (137484957): cytosolic arginine sensor for mTORC1 subunit 1 [K23080]
- CASTOR2 (137485593): cytosolic arginine sensor for mTORC1 subunit 2 [K23081]

Name of this pathway: mTOR signaling pathway - Anomalospiza imberbis (cuckoo-finch)
KEGG pathway aib04150
Class: Environmental Information Processing > Signal transduction
